293424.15 (emmamglass/bacterialvaginosis_interactions): Riboflavin metabolism
Organism: uncultured Gardnerella sp.
4 reactions and 3 genes.
The model file names no subsystems; reactions are grouped by the subsystem or pathway that their identifiers have in BiGG, VMH, KEGG or MetaCyc, so a group may be only a fragment of its pathway.
Identifiers like sbr:SY1_23010 are KEGG genes, often of other species, which seem to stand in for this genome's matching genes.

1. ATP:riboflavin 5'-phosphotransferase (rxn32424_c), EC 2.7.1.26
   Riboflavin + ATP <-> FMN + ADP  (cytosol)
   Genes: sbr:SY1_23010 or gva:HMPREF0424_0288

2. ATP:FMN adenylyltransferase (rxn33129_c), EC 2.7.7.2
   ATP + FMN -> FAD + PPi  (cytosol)
   Genes: sbr:SY1_23010 or gva:HMPREF0424_0288

3. 5-amino-6-(5-phosphoribitylamino)uracil phosphatase (rxn31834_c), EC 3.1.3.-, 3.1.3.104
   5-Amino-6--5-phosphoribitylaminouracil + H2O -> 4--1-D-Ribitylamino-5-aminouracil + Phosphate  (cytosol)
   Genes: lbw:C3V36_08805

4. FAD nucleotidohydrolase (rxn00121_c), EC 3.6.1.18, 3.6.1.9
   FAD + H2O -> FMN + AMP + 2 H+  (cytosol)

Genes: sbr:SY1_23010, gva:HMPREF0424_0288, lbw:C3V36_08805